A KEGG organism pathway
Organism: Bacteroidetes bacterium (Prokaryotes > Bacteria > Bacteroidota > unclassified Bacteroidetes)
Derived from the reference map by orthology, which does not show that the pathway is active here.

## Reaction sequence 1 (genes listed for only part of it)
1) Acetyl-CoA <=> Acetoacetyl-CoA. 2 Acetyl-CoA <=> CoA + Acetoacetyl-CoA (R00238, EC 2.3.1.9). Catalysed by acetyl-CoA C-acetyltransferase: AEM51_07445.
2) Acetoacetyl-CoA + Acetyl-CoA => (S)-3-Hydroxy-3-methylglutaryl-CoA. Reaction R01978. No gene is listed for this step.
3) (S)-3-Hydroxy-3-methylglutaryl-CoA => Acetoacetate + Acetyl-CoA. (S)-3-Hydroxy-3-methylglutaryl-CoA <=> Acetyl-CoA + Acetoacetate (R01360, EC 4.1.3.4). Catalysed by hydroxymethylglutaryl-CoA lyase: AEM51_05260.
4) Acetoacetate <=> (R)-3-Hydroxybutanoate. (R)-3-Hydroxybutanoate + NAD+ <=> Acetoacetate + NADH + H+ (R01361, EC 1.1.1.30). Catalysed by 3-hydroxybutyrate dehydrogenase: AEM51_14065.
5) From the product of step 3: Acetoacetate => Acetone. Reaction R01366. No gene is listed for this step.

## Further reactions
Succinate semialdehyde => Succinate. Succinate semialdehyde + NAD+ + H2O <=> Succinate + NADH + H+ (R00713, EC 1.2.1.16). Catalysed by succinate-semialdehyde dehydrogenase / glutarate-semialdehyde dehydrogenase: AEM51_02555.
Succinate semialdehyde => Succinate. Succinate semialdehyde + NADP+ + H2O <=> Succinate + NADPH + H+ (R00714, EC 1.2.1.16, 1.2.1.79). Catalysed by succinate-semialdehyde dehydrogenase / glutarate-semialdehyde dehydrogenase: AEM51_02555.
Acetoacetate <=> Acetoacetyl-CoA. Succinyl-CoA + Acetoacetate <=> Succinate + Acetoacetyl-CoA (R00410, EC 2.8.3.5). Catalysed by 3-oxoacid CoA-transferase subunit A: AEM51_02075; 3-oxoacid CoA-transferase subunit B: AEM51_02080.
Succinate <=> Fumarate. Quinone + Succinate <=> Hydroquinone + Fumarate (R02164, EC 1.3.5.1). Catalysed by succinate dehydrogenase flavoprotein subunit: sdhA (AEM51_05830); succinate dehydrogenase iron-sulfur subunit: AEM51_05825; succinate dehydrogenase cytochrome b subunit: AEM51_05835.
Pyruvate => Acetyl-CoA. 2 Reduced ferredoxin + Acetyl-CoA + CO2 + 2 H+ <=> 2 Oxidized ferredoxin + Pyruvate + CoA (R01196, EC 1.2.7.11). Catalysed by 2-oxoglutarate/2-oxoacid ferredoxin oxidoreductase subunit alpha: AEM51_01565; 2-oxoglutarate/2-oxoacid ferredoxin oxidoreductase subunit beta: AEM51_01560.
Crotonoyl-CoA <=> (S)-3-Hydroxybutanoyl-CoA. (S)-3-Hydroxybutanoyl-CoA <=> Crotonoyl-CoA + H2O (R03026, EC 4.2.1.150, 4.2.1.17). Catalysed by enoyl-CoA hydratase: AEM51_04750; short-chain-enoyl-CoA hydratase: AEM51_13915.
(S)-3-Hydroxybutanoyl-CoA <=> Acetoacetyl-CoA. (S)-3-Hydroxybutanoyl-CoA + NAD+ <=> Acetoacetyl-CoA + NADH + H+ (R01975, EC 1.1.1.35). Catalysed by 3-hydroxyacyl-CoA dehydrogenase: AEM51_04050.
(S)-3-Hydroxybutanoyl-CoA <=> Acetoacetyl-CoA. (S)-3-Hydroxybutanoyl-CoA + NADP+ <=> Acetoacetyl-CoA + NADPH + H+ (R01976, EC 1.1.1.157). Catalysed by 3-hydroxybutyryl-CoA dehydrogenase: AEM51_13250, AEM51_01095, AEM51_07940.
(R)-3-Hydroxybutanoyl-CoA <=> Acetoacetyl-CoA. (R)-3-Hydroxybutanoyl-CoA + NADP+ <=> Acetoacetyl-CoA + NADPH + H+ (R01977, EC 1.1.1.36). Catalysed by acetoacetyl-CoA reductase: AEM51_13715.
(R)-3-Hydroxybutanoyl-CoA <=> Poly-beta-hydroxybutyrate. n (R)-3-Hydroxybutanoyl-CoA <=> Poly-beta-hydroxybutyrate + n CoA (R04254, EC 2.3.1.304). Catalysed by poly[(R)-3-hydroxyalkanoate] polymerase subunit PhaC: AEM51_10010; poly[(R)-3-hydroxyalkanoate] polymerase subunit PhaE: AEM51_10015.

## Compounds on the reference map, across all species
Pyruvate; Acetyl-CoA; L-Glutamate; 2-Oxoglutarate; Succinate; Succinyl-CoA; Fumarate; Methanol; Butanoyl-CoA; Acetoacetate; Acetone; Succinate semialdehyde; Butanoic acid; Acetoacetyl-CoA; 4-Aminobutanoate; (S)-3-Hydroxy-3-methylglutaryl-CoA; (R)-Malate; Diacetyl; (R)-Acetoin; Crotonoyl-CoA; 4-Hydroxybutanoic acid; (R)-3-Hydroxybutanoate; (S)-3-Hydroxybutanoyl-CoA; Maleic acid; Butanal; (S)-Acetoin; Propan-2-ol; Vinylacetyl-CoA; Glutaconyl-1-CoA; Butanoylphosphate; 2-Hydroxyglutarate; (R,R)-Butane-2,3-diol; (S,S)-Butane-2,3-diol; 2-Hydroxyglutaryl-CoA; (R)-3-Hydroxybutanoyl-CoA; (R)-3-((R)-3-Hydroxybutanoyloxy)butanoate; (S)-2-Acetolactate; 1-Butanol; Poly-beta-hydroxybutyrate; 3-Butynoate; 3-Butyn-1-al; 3-Butyn-1-ol; 4-Hydroxybutyryl-CoA; Methyl acetate; meso-2,3-Butanediol; Propane; Butane

The pathway described above: Butanoate metabolism - Bacteroidetes bacterium
KEGG pathway bbau00650
Class: Metabolism > Carbohydrate metabolism

## Related pathways
Glycolysis / Gluconeogenesis; Citrate cycle (TCA cycle); Alanine, aspartate and glutamate metabolism; Arginine and proline metabolism; Pyruvate metabolism; Vitamin B6 metabolism
